One subsystem of EMBL GEMs Pseudospirillum japonicum DSM 7165, a genome-scale metabolic model of Pseudospirillum japonicum DSM 7165: 5 reactions and 1 gene.
The model file names no subsystems; reactions are grouped by the subsystem or pathway that their identifiers have in BiGG, VMH, KEGG or MetaCyc, so a group may be only a fragment of its pathway.

- Acetyl-CoA + Decanoyl CoA <-> 3-Oxododecanoyl-CoA + CoA in the cytosol. Acetyl CoA C acyltransferase  decanoyl CoA (EC 2.3.1.16), no gene assigned.
- Acetyl-CoA + Dodecanoyl CoA n C120CoA <-> 3-Oxotetradecanoyl-CoA + CoA in the cytosol. Acetyl CoA C acyltransferase  dodecanoyl CoA, no gene assigned.
- O2 + 2 2-Methylbutanoyl-CoA -> 2 H2O + 2 Trans-2-Methylbut-2-enoyl-CoA in the cytosol. Acyl CoA dehydrogenase  2 methylbutnoyl CoA (EC 1.3.99.2), encoded by WP_093310596.1.
- NAD+ + Decanoyl CoA <-> Trans-Dec-2-enoyl-CoA + H+ + NADH in the cytosol. Acyl CoA dehydrogenase  decanoyl CoA (EC 1.1.1, 1.3.99.3), encoded by WP_093310596.1.
- NAD+ + Dodecanoyl CoA n C120CoA <-> H+ + NADH + Trans Dodec 2 enoyl CoA in the cytosol. Acyl CoA dehydrogenase  dodecanoyl CoA, encoded by WP_093310596.1.

Subsystem: Lipids